Protein sumoylation in Millerozyma farinosa CBS 7064

Class: Protein modification. Proteins placed by automatic annotation (unreviewed entries).

Other members. Genes: Piso0_004694 (GNLVRS01_PISO0K22516g, G8Y661), Piso0_003221 (GNLVRS01_PISO0G07552g, G8YHI5), Piso0_000928 (GNLVRS01_PISO0D07175g, G8YQF9), Piso0_000928 (GNLVRS01_PISO0C07108g, G8YRX1)
